MapMan bin: Protein homeostasis > ubiquitin-proteasome system > ubiquitin-fold protein deconjugation > ubiquitin deconjugation > UBP deubiquitinase activities > deubiquitinase (UBP25)
Species: Capsicum annuum
Database: MapMan bin assignment (PLAZA 5.0)
Identifier: 19.2.3.1.1.10
Parent bin: Protein homeostasis > ubiquitin-proteasome system > ubiquitin-fold protein deconjugation > ubiquitin deconjugation > UBP deubiquitinase activities

Genes assigned to this bin (1):
- CAN.G1003.14
